Pyruvate metabolism - Defluviitoga tunisiensis
KEGG pathway dtn00620
Organism: Defluviitoga tunisiensis (Prokaryotes > Bacteria > Thermotogota > Defluviitoga)
Genes are placed on KEGG's reference pathway by orthology. The organism may not use every step.
Class: Metabolism > Carbohydrate metabolism

## Phosphate acetyltransferase-acetate kinase pathway, acetyl-CoA => acetate (module M00579, complete in this genome)
Step 1: Acetyl-CoA <=> Acetyl phosphate. Acetyl-CoA + Orthophosphate <=> CoA + Acetyl phosphate (R00230, EC 2.3.1.8). Catalysed by phosphate acetyltransferase: pta (DTL3_1573); putative phosphotransacetylase: pduL (DTL3_0787).
Step 2: Acetyl phosphate <=> Acetate. ATP + Acetate <=> ADP + Acetyl phosphate (R00315, EC 2.7.2.1). Catalysed by acetate kinase: ackA (DTL3_0486).

## Further reactions
* Pyruvate <=> Acetyl-CoA. 2 Reduced ferredoxin + Acetyl-CoA + CO2 + 2 H+ <=> 2 Oxidized ferredoxin + Pyruvate + CoA (R01196, EC 1.2.7.1, 1.2.7.11). Catalysed by pyruvate ferredoxin oxidoreductase alpha subunit: porA (DTL3_0628); pyruvate ferredoxin oxidoreductase beta subunit: porB (DTL3_0627); pyruvate ferredoxin oxidoreductase delta subunit: DTL3_0629; pyruvate ferredoxin oxidoreductase gamma subunit: porC (DTL3_0630); 2-oxoglutarate/2-oxoacid ferredoxin oxidoreductase subunit alpha: DTL3_1174, korA (DTL3_1243), vorB (DTL3_1569); 2-oxoglutarate/2-oxoacid ferredoxin oxidoreductase subunit beta: korB (DTL3_0268), DTL3_1175, vorA (DTL3_1568).
* Enzyme N6-(dihydrolipoyl)lysine <=> Enzyme N6-(lipoyl)lysine. Enzyme N6-(dihydrolipoyl)lysine + NAD+ <=> Enzyme N6-(lipoyl)lysine + NADH + H+ (R07618, EC 1.8.1.4). Catalysed by dihydrolipoyl dehydrogenase: DTL3_0584.
* Pyruvate <=> Phosphoenolpyruvate. ATP + Pyruvate + Orthophosphate <=> AMP + Phosphoenolpyruvate + Diphosphate (R00206, EC 2.7.9.1). Catalysed by pyruvate, orthophosphate dikinase: ppdK (DTL3_0401).
* Phosphoenolpyruvate => Pyruvate. ATP + Pyruvate <=> ADP + Phosphoenolpyruvate (R00200, EC 2.7.1.40). Catalysed by pyruvate kinase: pyk (DTL3_1376).
* Acetyl phosphate => Acetate. Acetyl phosphate + H2O <=> Acetate + Orthophosphate (R00317, EC 3.6.1.7). Catalysed by acylphosphatase: DTL3_1295.
* Acetyl-CoA => (R)-2-Hydroxybutane-1,2,4-tricarboxylate. Acetyl-CoA + H2O + 2-Oxoglutarate <=> (R)-2-Hydroxybutane-1,2,4-tricarboxylate + CoA (R00271, EC 2.3.3.14). Catalysed by homocitrate synthase NifV: leuA2 (DTL3_1459).
* (S)-Malate <=> Pyruvate. (S)-Malate + NAD+ <=> Pyruvate + CO2 + NADH + H+ (R00214, EC 1.1.1.38). Catalysed by malate dehydrogenase (oxaloacetate-decarboxylating): ytsJ (DTL3_0562).
* Acetyl-CoA => alpha-Isopropylmalate. alpha-Isopropylmalate + CoA <=> Acetyl-CoA + 3-Methyl-2-oxobutanoic acid + H2O (R01213, EC 2.3.3.13). Catalysed by 2-isopropylmalate synthase: leuA (DTL3_1471), DTL3_1475.
* Phosphoenolpyruvate => Pyruvate. Nucleoside triphosphate + Pyruvate <=> NDP + Phosphoenolpyruvate (R02320, EC 2.7.1.40). Catalysed by pyruvate kinase: pyk.
* Oxaloacetate => Pyruvate. Oxaloacetate + 2 Sodium cation <=> Pyruvate + CO2 + 2 Sodium cation (R12212, EC 7.2.4.2). Catalysed by oxaloacetate decarboxylase (Na+ extruding) subunit alpha: pycB (DTL3_1286); carboxybiotin decarboxylase: oadB (DTL3_1241).
* (S)-Malate <=> Fumarate. (S)-Malate <=> Fumarate + H2O (R01082, EC 4.2.1.2). Catalysed by fumarate hydratase subunit alpha: DTL3_0327; fumarate hydratase subunit beta: DTL3_0326.
* (S)-Lactate <=> Pyruvate. (S)-Lactate + NAD+ <=> Pyruvate + NADH + H+ (R00703, EC 1.1.1.27). Catalysed by L-lactate dehydrogenase: ldh1 (DTL3_0053).
* Ethanol <=> Acetaldehyde. Ethanol + NAD+ <=> Acetaldehyde + NADH + H+ (R00754, EC 1.1.1.1). Catalysed by alcohol dehydrogenase, propanol-preferring: DTL3_0951.
* (R)-S-Lactoylglutathione => (R)-Lactate. (R)-S-Lactoylglutathione + H2O <=> Glutathione + (R)-Lactate (R01736, EC 3.1.2.6). Catalysed by hydroxyacylglutathione hydrolase: DTL3_1218.
* Methylglyoxal <=> (S)-Lactaldehyde. (S)-Lactaldehyde + NADP+ <=> Methylglyoxal + NADPH + H+ (R02260, EC 1.1.1.283). Catalysed by methylglyoxal/glyoxal reductase: yvgN1 (DTL3_1551).

## Compounds on the reference map, across all species
Pyruvate; Acetyl-CoA; Acetate; Oxaloacetate; Succinate; Formate; Thiamin diphosphate; Phosphoenolpyruvate; Malonyl-CoA; Acetaldehyde; Fumarate; (S)-Malate; (S)-Lactate; Acetyl phosphate; (R)-Lactate; Acetoacetyl-CoA; (S)-Lactaldehyde; Ethanol; Methylglyoxal; (R)-Lactaldehyde; (R)-2-Hydroxybutane-1,2,4-tricarboxylate; (R)-2-Ethylmalate; alpha-Isopropylmalate; Acetylenedicarboxylate; (R)-S-Lactoylglutathione; 2-Hydroxyethylenedicarboxylate; 2-(alpha-Hydroxyethyl)thiamine diphosphate; Acetyl adenylate; 2-Propylmalate; Enzyme N6-(lipoyl)lysine; Enzyme N6-(dihydrolipoyl)lysine; [Dihydrolipoyllysine-residue acetyltransferase] S-acetyldihydrolipoyllysine

## Modules complete in this genome
* Phosphate acetyltransferase-acetate kinase pathway, acetyl-CoA => acetate (M00579)
* Pyruvate oxidation, pyruvate => acetyl-CoA (M00307)

## Related pathways
* Glycolysis / Gluconeogenesis; Citrate cycle (TCA cycle); Fatty acid biosynthesis; Alanine, aspartate and glutamate metabolism; Glycine, serine and threonine metabolism; Valine, leucine and isoleucine biosynthesis; Lysine biosynthesis; Glyoxylate and dicarboxylate metabolism; Propanoate metabolism; Butanoate metabolism; Nicotinate and nicotinamide metabolism
